External stimuli response > pathogen > effector-triggered immunity (ETI) network > TNL-mediated effector-triggered immunity
Lupinus albus, MapMan bin assignment (PLAZA 5.0)

Identifier: 26.9.2.1
Parent bin: External stimuli response > pathogen > effector-triggered immunity (ETI) network
Child terms with annotated genes: External stimuli response > pathogen > effector-triggered immunity (ETI) network > TNL-mediated effector-triggered immunity > effector receptor (NLR) (19); External stimuli response > pathogen > effector-triggered immunity (ETI) network > TNL-mediated effector-triggered immunity > regulatory protein (ADR) (1); External stimuli response > pathogen > effector-triggered immunity (ETI) network > TNL-mediated effector-triggered immunity > regulatory protein (NRG) (5)

External stimuli response > pathogen > effector-triggered immunity (ETI) network > TNL-mediated effector-triggered immunity > effector receptor (NLR) (19):
- Lalb_Chr19g0127891
- Lalb_Chr02g0157621
- Lalb_Chr05g0221101
- Lalb_Chr22g0354031
- Lalb_Chr04g0263991
- Lalb_Chr10g0097871
- Lalb_Chr04g0248241
- Lalb_Chr17g0339371
- Lalb_Chr10g0091271
- Lalb_Chr10g0101581
- Lalb_Chr03g0039741
- Lalb_Chr10g0097861
- Lalb_Chr06g0175851
- Lalb_Chr15g0089261
- Lalb_Chr02g0150351
- Lalb_Chr20g0110711
- Lalb_Chr19g0127881
- Lalb_Chr20g0110681
- Lalb_Chr22g0351821

External stimuli response > pathogen > effector-triggered immunity (ETI) network > TNL-mediated effector-triggered immunity > regulatory protein (ADR) (1):
Lalb_Chr24g0399151

External stimuli response > pathogen > effector-triggered immunity (ETI) network > TNL-mediated effector-triggered immunity > regulatory protein (NRG) (5):
- Lalb_Chr16g0388441
- Lalb_Chr16g0388421
- Lalb_Chr05g0226801
- Lalb_Chr05g0213151
- Lalb_Chr05g0226851
